Lipoprotein biosynthesis (signal peptide cleavage) in Paenibacillus vortex V453

Class: Protein modification. Proteins placed by automatic annotation (unreviewed entries).

Other members. Genes: lspA (PVOR_11449, A0A2R9SXV9)
